Organism: Xenorhabdus eapokensis. Proteins placed by automatic annotation (unreviewed entries).

Sub-pathway: D-glyceraldehyde 3-phosphate and pyruvate from D-galactonate
Step 1 of 3: galactonate dehydratase (EC 4.2.1.6). Genes: dgoD (Xedl_02405, A0A1Q5TPU2)
  D-galactonate = 2-dehydro-3-deoxy-D-galactonate + H2O [RHEA:18649]

Pathway: D-galactonate degradation (carbohydrate acid metabolism) in Xenorhabdus eapokensis.
